A KEGG organism pathway
Organism: Bipolaris sorokiniana (Eukaryotes > Fungi > Ascomycetes > Dothideomycetes)
Genes are placed on KEGG's reference pathway by orthology. The organism may not use every step.

Reaction sequence 1:
1. Pyruvate => (S)-2-Acetolactate. (S)-2-Acetolactate + CO2 <=> 2 Pyruvate (R00226, EC 2.2.1.6). Catalysed by acetolactate synthase I/II/III large subunit: COCSADRAFT_202560; acetolactate synthase I/III small subunit: COCSADRAFT_40517.
2. (S)-2-Acetolactate <=> 3-Hydroxy-3-methyl-2-oxobutanoic acid (R05071, EC 1.1.1.86). Catalysed by ketol-acid reductoisomerase: COCSADRAFT_108543.
3. 3-Hydroxy-3-methyl-2-oxobutanoic acid <=> (R)-2,3-Dihydroxy-3-methylbutanoate. (R)-2,3-Dihydroxy-3-methylbutanoate + NADP+ <=> 3-Hydroxy-3-methyl-2-oxobutanoic acid + NADPH + H+ (R04440, EC 1.1.1.86). Catalysed by ketol-acid reductoisomerase: COCSADRAFT_108543.
* Alternative to steps 2-3: (S)-2-Acetolactate => (R)-2,3-Dihydroxy-3-methylbutanoate. (R)-2,3-Dihydroxy-3-methylbutanoate + NADP+ <=> (S)-2-Acetolactate + NADPH + H+ (R04439, EC 1.1.1.86). Catalysed by ketol-acid reductoisomerase: COCSADRAFT_108543.
4. (R)-2,3-Dihydroxy-3-methylbutanoate => 3-Methyl-2-oxobutanoic acid. (R)-2,3-Dihydroxy-3-methylbutanoate <=> 3-Methyl-2-oxobutanoic acid + H2O (R04441, EC 4.2.1.9). Catalysed by dihydroxy-acid dehydratase: COCSADRAFT_182040, COCSADRAFT_36661.
5. 3-Methyl-2-oxobutanoic acid => L-Valine. L-Valine + 2-Oxoglutarate <=> 3-Methyl-2-oxobutanoic acid + L-Glutamate (R01214, EC 2.6.1.42). Catalysed by branched-chain amino acid aminotransferase: COCSADRAFT_38867, COCSADRAFT_122992, COCSADRAFT_247825.
6. New starting compound: 2-Oxobutanoate => (S)-2-Aceto-2-hydroxybutanoate. Pyruvate + 2-Oxobutanoate <=> (S)-2-Aceto-2-hydroxybutanoate + CO2 (R08648, EC 2.2.1.6). Catalysed by acetolactate synthase I/II/III large subunit: COCSADRAFT_202560; acetolactate synthase I/III small subunit: COCSADRAFT_40517.
7. (S)-2-Aceto-2-hydroxybutanoate <=> (R)-3-Hydroxy-3-methyl-2-oxopentanoate (R05069, EC 1.1.1.86). Catalysed by ketol-acid reductoisomerase: COCSADRAFT_108543.
8. (R)-3-Hydroxy-3-methyl-2-oxopentanoate <=> (R)-2,3-Dihydroxy-3-methylpentanoate. (R)-2,3-Dihydroxy-3-methylpentanoate + NADP+ <=> (R)-3-Hydroxy-3-methyl-2-oxopentanoate + NADPH + H+ (R05068, EC 1.1.1.86). Catalysed by ketol-acid reductoisomerase: COCSADRAFT_108543.
9. (R)-2,3-Dihydroxy-3-methylpentanoate => (S)-3-Methyl-2-oxopentanoic acid. (R)-2,3-Dihydroxy-3-methylpentanoate <=> (S)-3-Methyl-2-oxopentanoic acid + H2O (R05070, EC 4.2.1.9). Catalysed by dihydroxy-acid dehydratase: COCSADRAFT_182040, COCSADRAFT_36661.
10. (S)-3-Methyl-2-oxopentanoic acid => L-Isoleucine. L-Isoleucine + 2-Oxoglutarate <=> (S)-3-Methyl-2-oxopentanoic acid + L-Glutamate (R02199, EC 2.6.1.42). Catalysed by branched-chain amino acid aminotransferase: COCSADRAFT_38867, COCSADRAFT_122992, COCSADRAFT_247825.

Reaction sequence 2:
1. 3-Methyl-2-oxobutanoic acid + Acetyl-CoA => alpha-Isopropylmalate. alpha-Isopropylmalate + CoA <=> Acetyl-CoA + 3-Methyl-2-oxobutanoic acid + H2O (R01213, EC 2.3.3.13). Catalysed by 2-isopropylmalate synthase: COCSADRAFT_185654.
2. alpha-Isopropylmalate <=> (2R,3S)-3-Isopropylmalate. alpha-Isopropylmalate <=> 2-Isopropylmaleate + H2O (R03968, EC 4.2.1.33). Catalysed by 3-isopropylmalate dehydratase: COCSADRAFT_36104. Then: (2R,3S)-3-Isopropylmalate <=> 2-Isopropylmaleate + H2O (R04001, EC 4.2.1.33). Catalysed by 3-isopropylmalate dehydratase: COCSADRAFT_36104.
3. (2R,3S)-3-Isopropylmalate => 4-Methyl-2-oxopentanoate. (2R,3S)-3-Isopropylmalate + NAD+ <=> (2S)-2-Isopropyl-3-oxosuccinate + NADH + H+ (R04426, EC 1.1.1.85). Catalysed by 3-isopropylmalate dehydrogenase: COCSADRAFT_41805. Then: 4-Methyl-2-oxopentanoate + CO2 <=> (2S)-2-Isopropyl-3-oxosuccinate (R01652). Non-enzymatic.

Further reactions:
* L-Threonine => 2-Oxobutanoate. L-Threonine <=> 2-Oxobutanoate + Ammonia (R00996, EC 4.3.1.19). Catalysed by threonine dehydratase: COCSADRAFT_174708, COCSADRAFT_86330; L-serine/L-threonine ammonia-lyase: COCSADRAFT_228556.
* D-erythro-3-Methylmalate => 2-Oxobutanoate. 2-Oxobutanoate + CO2 + NADH + H+ <=> D-erythro-3-Methylmalate + NAD+ (R00994, EC 1.1.1.85). Catalysed by 3-isopropylmalate dehydrogenase: COCSADRAFT_41805.
* L-Leucine <=> 4-Methyl-2-oxopentanoate. L-Leucine + 2-Oxoglutarate <=> 4-Methyl-2-oxopentanoate + L-Glutamate (R01090, EC 2.6.1.42). Catalysed by branched-chain amino acid aminotransferase: COCSADRAFT_38867, COCSADRAFT_122992, COCSADRAFT_247825.

Compounds on the reference map, across all species:
Pyruvate; Acetyl-CoA; 2-Oxobutanoate; L-Leucine; 3-Methyl-2-oxobutanoic acid; L-Valine; L-Threonine; 4-Methyl-2-oxopentanoate; L-Isoleucine; (S)-3-Methyl-2-oxopentanoic acid; 2-Methylmaleate; alpha-Isopropylmalate; (R)-2-Methylmalate; 2-Isopropylmaleate; 3-Hydroxy-3-methyl-2-oxobutanoic acid; (2S)-2-Isopropyl-3-oxosuccinate; (R)-2,3-Dihydroxy-3-methylbutanoate; (2R,3S)-3-Isopropylmalate; (S)-2-Aceto-2-hydroxybutanoate; (R)-2,3-Dihydroxy-3-methylpentanoate; (S)-2-Acetolactate; D-erythro-3-Methylmalate; (R)-3-Hydroxy-3-methyl-2-oxopentanoate

Name of this pathway: Valine, leucine and isoleucine biosynthesis - Bipolaris sorokiniana
KEGG pathway bsc00290
Class: Metabolism > Amino acid metabolism

Modules complete in this genome:
* Valine/isoleucine biosynthesis, pyruvate => valine / 2-oxobutanoate => isoleucine (M00019)
* Isoleucine biosynthesis, threonine => 2-oxobutanoate => isoleucine (M00570)
* Leucine biosynthesis, 2-oxoisovalerate => 2-oxoisocaproate (M00432)

Related pathways:
* Glycine, serine and threonine metabolism; Valine, leucine and isoleucine degradation; Pyruvate metabolism
